# Glycerolipid metabolism - Enterobacter mori
KEGG pathway emor00561
Organism: Enterobacter mori (Prokaryotes > Bacteria > Enterobacteria > Enterobacter)
Derived from the reference map by orthology, which does not show that the pathway is active here.
Class: Metabolism > Lipid metabolism

Reactions
- sn-Glycerol 3-phosphate => 1-Acyl-sn-glycerol 3-phosphate. sn-Glycerol 3-phosphate + Acyl-CoA <=> 1-Acyl-sn-glycerol 3-phosphate + CoA (R00851, EC 2.3.1.15). Catalysed by glycerol-3-phosphate O-acyltransferase: plsB (L6Y89_01335).
- 1-Acyl-sn-glycerol 3-phosphate => Phosphatidate. Phosphatidate + CoA <=> 1-Acyl-sn-glycerol 3-phosphate + Acyl-CoA (R02241, EC 2.3.1.51). Catalysed by 1-acyl-sn-glycerol-3-phosphate acyltransferase: plsC (L6Y89_18450).
- Glycerol => sn-Glycerol 3-phosphate. ATP + Glycerol <=> ADP + sn-Glycerol 3-phosphate (R00847, EC 2.7.1.30). Catalysed by glycerol kinase: glpK (L6Y89_21760).
- Acyl phosphate + sn-Glycerol 3-phosphate => 1-Acyl-sn-glycerol 3-phosphate. Acyl phosphate + sn-Glycerol 3-phosphate <=> 1-Acyl-sn-glycerol 3-phosphate + Orthophosphate (R12241, EC 2.3.1.275). Catalysed by acyl phosphate:glycerol-3-phosphate acyltransferase: plsY (L6Y89_18670).
- 1,2-Diacyl-sn-glycerol => Phosphatidate. ATP + 1,2-Diacyl-sn-glycerol <=> ADP + Phosphatidate (R02240, EC 2.7.1.107). Catalysed by diacylglycerol kinase (ATP): L6Y89_01340.
- Digalactosyl-diacylglycerol => 1,2-Diacyl-3-beta-D-galactosyl-sn-glycerol. Digalactosyl-diacylglycerol + H2O <=> 1,2-Diacyl-3-beta-D-galactosyl-sn-glycerol + D-Galactose (R04470, EC 3.2.1.22). Catalysed by alpha-galactosidase: L6Y89_21905.
- Glycerol <=> Glycerone. Glycerol + NAD+ <=> Glycerone + NADH + H+ (R01034, EC 1.1.1.6). Catalysed by glycerol dehydrogenase: L6Y89_21680.
- Glycerone => Glycerone phosphate. ATP + Glycerone <=> ADP + Glycerone phosphate (R01011, EC 2.7.1.29). Catalysed by glycerone kinase: L6Y89_19720.
- D-Glyceraldehyde <=> D-Glycerate. D-Glyceraldehyde + NAD+ + H2O <=> D-Glycerate + NADH + H+ (R01752, EC 1.2.1.3). Catalysed by aldehyde dehydrogenase (NAD+): L6Y89_02700.
- D-Glycerate => 2-Phospho-D-glycerate. D-Glycerate + ATP <=> 2-Phospho-D-glycerate + ADP (R08572, EC 2.7.1.165). Catalysed by glycerate 2-kinase: L6Y89_17295, garK (L6Y89_19270); glycerate 2-kinase: L6Y89_11375.
- Acyl-[acyl-carrier protein] => Acyl phosphate. Acyl-[acyl-carrier protein] + Orthophosphate <=> Acyl phosphate + Acyl-carrier protein (R12240, EC 2.3.1.274). Catalysed by phosphate acyltransferase: plsX (L6Y89_08260).
